Protein homeostasis > ubiquitin-proteasome system > ubiquitin-fold protein conjugation > Cullin-based ubiquitylation complexes > CUL3-BTB E3 ubiquitin ligase complexes > BTB/POZ substrate adaptor activities > substrate adaptor (BPM)
Solanum lycopersicum, MapMan bin assignment (MapMan store resource 539)

Identifier: 19.2.2.8.2.2.6
Parent bin: Protein homeostasis > ubiquitin-proteasome system > ubiquitin-fold protein conjugation > Cullin-based ubiquitylation complexes > CUL3-BTB E3 ubiquitin ligase complexes > BTB/POZ substrate adaptor activities

Genes assigned to this bin (5):
- LOC101243825 (BTB/POZ and MATH domain-containing protein 2-like)
- LOC101249364 (BTB/POZ and MATH domain-containing protein 3)
- LOC101265402 (BTB/POZ and MATH domain-containing protein 4)
- LOC101252710 (BTB/POZ and MATH domain-containing protein 4-like)
- LOC101262855 (BTB/POZ and MATH domain-containing protein 2)
